Adenosylcobalamin biosynthesis in Streptomyces alkaliphilus

Class: Cofactor biosynthesis. Proteins placed by automatic annotation (unreviewed entries).

Sub-pathway: cob(II)yrinate a,c-diamide from precorrin-2 (aerobic route)
Step 9 of 10: hydrogenobyrinic acid a,c-diamide synthase (glutamine-hydrolyzing) (EC 6.3.5.9). Genes: cobB (FNQ90_05685, A0A7W3TB59)
  hydrogenobyrinate + 2 L-glutamine + 2 ATP + 2 H2O = hydrogenobyrinate a,c-diamide + 2 L-glutamate + 2 ADP + 2 phosphate + 2 H(+) [RHEA:12544]

Sub-pathway: cob(II)yrinate a,c-diamide from sirohydrochlorin (anaerobic route)
Step 6 of 10: cobalt-precorrin-5B (C(1))-methyltransferase (EC 2.1.1.195). Genes: cbiD (FNQ90_11950, A0A7W3TDE1)
  Co-precorrin-5B + S-adenosyl-L-methionine = Co-precorrin-6A + S-adenosyl-L-homocysteine [RHEA:26285]

Sub-pathway: adenosylcobalamin from cob(II)yrinate a,c-diamide
Step 2 of 7: corrinoid adenosyltransferase (EC 2.5.1.17). Genes: FNQ90_18325 (A0A7W3TFS1)
  2 cob(II)alamin + reduced [electron-transfer flavoprotein] + 2 ATP = 2 adenosylcob(III)alamin + 2 triphosphate + oxidized [electron-transfer flavoprotein] + 3 H(+) [RHEA:28671]
  2 cob(II)yrinate a,c diamide + reduced [electron-transfer flavoprotein] + 2 ATP = 2 adenosylcob(III)yrinate a,c-diamide + 2 triphosphate + oxidized [electron-transfer flavoprotein] + 3 H(+) [RHEA:11528]
Step 5 of 7: adenosylcobinamide-phosphate guanylyltransferase (EC 2.7.7.62); adenosylcobinamide kinase (EC 2.7.1.156). Genes: FNQ90_09440 (A0A7W3TCI2)
  adenosylcob(III)inamide phosphate + GTP + H(+) = adenosylcob(III)inamide-GDP + diphosphate [RHEA:22712]
  adenosylcob(III)inamide + GTP = adenosylcob(III)inamide phosphate + GDP + H(+) [RHEA:15765]
  adenosylcob(III)inamide + ATP = adenosylcob(III)inamide phosphate + ADP + H(+) [RHEA:15769]

Not placed at a step:
Other members. Genes: cbiE (FNQ90_16525, A0A7W3TF33), cobQ (FNQ90_18395, A0A7W3TFS3), cbiE (FNQ90_23260, A0A7W3THN2), cobD (FNQ90_23950, A0A7W3THS8), FNQ90_08860 (A0A7W3Y1C0), cobM (FNQ90_08855, A0A7W3Y1F6), FNQ90_13835 (A0A7W3Y279), FNQ90_13830 (A0A7W3Y2B1)
